Organism: Paraglaciecola psychrophila 170, genome GCF_000347635.1 (Gammaproteobacteria); 11 of 12 orthologous groups of one pathway present.

- ModA, ABC-type molybdate transport system, periplasmic component (COG0725): C427_RS14085 (WP_007638807.1, 259 aa)
- ModB, ABC-type molybdate transport system, permease component (COG4149): C427_RS14080 (WP_007638805.1, 231 aa)
- ModC, ABC-type molybdate transport system, ATPase component (COG4148): C427_RS14075 (WP_007638803.1, 379 aa)
- MoaA, GTP 3',8-cyclase MoaA (COG2896; EC 4.1.99.22): C427_RS04495 (WP_007636786.1, 367 aa), C427_RS12520 (WP_007640134.1, 322 aa)
- MoaC, Molybdenum cofactor biosynthesis enzyme MoaC (COG0315; EC 4.6.1.17): C427_RS12505 (WP_007640140.1, 161 aa)
- MoaE, Molybdopterin synthase catalytic subunit MoaE (COG0314; EC 2.8.1.12): C427_RS12495 (WP_007640143.1, 153 aa)
- MoaD, Molybdopterin synthase sulfur carrier subunit MoaD (COG1977; EC 2.8.1.12): C427_RS12500 (WP_007640142.1, 86 aa)
- MobA, Molybdopterin-guanine dinucleotide biosynthesis protein A (COG0746; EC 2.7.7.77): C427_RS12515 (WP_007640136.1, 201 aa)
- ThiF, Molybdopterin biosynthesis adenylyltransferase (COG0476; EC 2.7.7.80): C427_RS08770 (WP_007643354.1, 251 aa), C427_RS22380 (WP_007635879.1, 283 aa)
- MoeA, Molybdopterin Mo-transferase (COG0303; EC 2.10.1.1): C427_RS10835 (WP_007638086.1, 414 aa)
- MoaB, Molybdopterin adenylyltransferase MoaB/MogA (COG0521; EC 2.7.7.75): C427_RS12510 (WP_007640138.1, 179 aa)
Not found in this genome: MobB (COG1763)

Pathway or system: Molybdopterin biosynthesis.
